Two-component system - Syntrophus buswellii
KEGG pathway sbus02020
Organism: Syntrophus buswellii (Prokaryotes > Bacteria > Thermodesulfobacteriota > Syntrophus)
Derived from the reference map by orthology, which does not show that the pathway is active here.
Only part of this genome's gene assignments is listed here.
Class: Environmental Information Processing > Signal transduction

Genes:
  flgM (ACJ77P_07590): negative regulator of flagellin synthesis FlgM [K02398]
  rpoN (ACJ77P_06770): RNA polymerase sigma-54 factor [K03092]
  ACJ77P_04975: efflux RND transporter permease subunit [K07788]
